EMBL GEMs Pantoea alhagi LTYR 11Z: Murein Biosynthesis
Organism: Pantoea alhagi LTYR 11Z
12 reactions and 11 genes.
The model file names no subsystems; reactions are grouped by the subsystem or pathway that their identifiers have in BiGG, VMH, KEGG or MetaCyc, so a group may be only a fragment of its pathway.

reaction | equation | compartment | EC | gene rule | PMID
Murein D,D-carboxypeptidase (murein5p3p) (periplasm) | H2O + Two linked disacharide pentapeptide and tripeptide murein units (uncrosslinked, middle of chain) -> D-Alanine + Two linked disacharide tetrapeptide and tripeptide murein units (uncrosslinked, middle of chain) | periplasm | 3.4.16.4 | WP_085067468.1 or WP_085067635.1 or WP_085072234.1 or WP_085072332.1 | -
Murein L,D-carboxypeptidase (murein4p3p) (periplasm) | H2O + Two linked disacharide tetrapeptide and tripeptide murein units (uncrosslinked, middle of chain) -> D-Alanine + Two linked disacharide tripeptide murein units (uncrosslinked, middle of chain) | periplasm | 3.4.17.13 | - | -
Murein polymerizing transglycosylase | 2 Undecaprenyl-diphospho-N-acetylmuramoyl-(N-acetylglucosamine)-L-ala-D-glu-meso-2,6-diaminopimeloyl-D-ala-D-ala [cytosol] -> 2 H+ [cytosol] + 2 Undecaprenyl diphosphate [cytosol] + Two linked disacharide pentapeptide murein units (uncrosslinked, middle of chain) [periplasm] | several | - | WP_085067939.1 or WP_085068343.1 or WP_085068567.1 or WP_085070714.1 or (WP_085067939.1 and WP_085072128.1) or (WP_085068567.1 and WP_085072128.1) or (WP_085070714.1 and WP_085072128.1) | -
Murein crosslinking transpeptidase 1A:(A2pm->D-ala) (periplasm) | Two linked disacharide pentapeptide murein units (uncrosslinked, middle of chain) -> D-Alanine + Two disacharide linked murein units, pentapeptide crosslinked tetrapeptide (A2pm->D-ala) (middle of chain) | periplasm | - | WP_085067633.1 or WP_085067939.1 or WP_085068010.1 or WP_085068567.1 | -
Murein D,D-carboxypeptidase (murein5px4p) (periplasm) | H2O + Two disacharide linked murein units, pentapeptide crosslinked tetrapeptide (A2pm->D-ala) (middle of chain) -> D-Alanine + Two disacharide linked murein units, tetrapeptide corsslinked tetrapeptide (A2pm->D-ala) (middle of chain) | periplasm | 3.4.16.4 | WP_085067468.1 or WP_085067635.1 or WP_085072234.1 or WP_085072332.1 | -
Murein L,D-carboxypeptidase (murein5px4p) (periplasm) | H2O + Two disacharide linked murein units, pentapeptide crosslinked tetrapeptide (A2pm->D-ala) (middle of chain) -> D-Alanyl-D-alanine + Two disacharide linked murein units, tripeptide crosslinked tetrapeptide (A2pm->D-ala) (middle of chain) | periplasm | 3.4.17.13 | - | -
Murein crosslinking transpeptidase 1B:(A2pm->A2pm) (periplasm) | Two linked disacharide pentapeptide murein units (uncrosslinked, middle of chain) -> D-Alanyl-D-alanine + Two disacharide linked murein units, pentapeptide corsslinked tripeptide (A2pm->A2pm) (middle of chain) | periplasm | - | WP_085067939.1 or WP_085068567.1 | -
Murein D,D-carboxypeptidase (murein5p5p) (periplasm) | H2O + Two linked disacharide pentapeptide murein units (uncrosslinked, middle of chain) -> D-Alanine + Two linked disacharide pentapeptide and tetrapeptide murein units (uncrosslinked, middle of chain) | periplasm | 3.4.16.4 | WP_085067468.1 or WP_085067635.1 or WP_085072234.1 or WP_085072332.1 | -
Murein D,D-carboxypeptidase (murein5p4p) (periplasm) | H2O + Two linked disacharide pentapeptide and tetrapeptide murein units (uncrosslinked, middle of chain) -> D-Alanine + Two linked disacharide tetrapeptide murein units (uncrosslinked, middle of chain) | periplasm | 3.4.16.4 | WP_085067468.1 or WP_085067635.1 or WP_085072234.1 or WP_085072332.1 | -
Murein polymerizing transglycosylase 2 (three linked units) | Undecaprenyl-diphospho-N-acetylmuramoyl-(N-acetylglucosamine)-L-ala-D-glu-meso-2,6-diaminopimeloyl-D-ala-D-ala [cytosol] + Two linked disacharide pentapeptide murein units (uncrosslinked, middle of chain) [periplasm] -> H+ [cytosol] + Undecaprenyl diphosphate [cytosol] + Three linked disacharide pentapeptide murein units (uncrosslinked, middle of chain) [periplasm] | several | - | WP_085067939.1 or WP_085068343.1 or WP_085068567.1 or WP_085070714.1 or (WP_085067939.1 and WP_085072128.1) or (WP_085068567.1 and WP_085072128.1) or (WP_085070714.1 and WP_085072128.1) | -
Murein crosslinking transpeptidase 1A:(A2pm->D-ala) (periplasm) | Three linked disacharide pentapeptide murein units (uncrosslinked, middle of chain) -> 2 D-Alanine + Three disacharide linked murein units (pentapeptide crosslinked tetrapeptide (A2pm->D-ala) tetrapeptide corsslinked tetrapeptide (A2pm->D-ala)) (middle of chain) | periplasm | - | WP_085067633.1 or WP_085067939.1 or WP_085068010.1 or WP_085068567.1 | -
Murein D,D-carboxypeptidase (murein5px4px4p) (periplasm) | H2O + Three disacharide linked murein units (pentapeptide crosslinked tetrapeptide (A2pm->D-ala) tetrapeptide corsslinked tetrapeptide (A2pm->D-ala)) (middle of chain) -> D-Alanine + Three disacharide linked murein units (tetrapeptide crosslinked tetrapeptide (A2pm->D-ala) & tetrapeptide corsslinked tetrapeptide (A2pm->D-ala)) (middle of chain) | periplasm | 3.4.16.4 | WP_085067468.1 or WP_085067635.1 or WP_085072234.1 or WP_085072332.1 | -

Genes: WP_085067633.1, WP_085067939.1, WP_085068010.1, WP_085068567.1, WP_085067468.1, WP_085067635.1, WP_085072234.1, WP_085072332.1, WP_085068343.1, WP_085070714.1, WP_085072128.1